MapMan bin: Lipid metabolism > lipid trafficking > endoplasmic reticulum-plastid lipid transfer > TGD lipid importer complex
Species: Tarenaya hassleriana
Database: MapMan bin assignment (PLAZA 5.0)
Identifier: 5.8.2.2
Parent bin: Lipid metabolism > lipid trafficking > endoplasmic reticulum-plastid lipid transfer
Child terms with annotated genes: Lipid metabolism > lipid trafficking > endoplasmic reticulum-plastid lipid transfer > TGD lipid importer complex > permease component TGD1 (1); Lipid metabolism > lipid trafficking > endoplasmic reticulum-plastid lipid transfer > TGD lipid importer complex > substrate binding component TGD2 (1); Lipid metabolism > lipid trafficking > endoplasmic reticulum-plastid lipid transfer > TGD lipid importer complex > ATPase component TGD3 (1)

Lipid metabolism > lipid trafficking > endoplasmic reticulum-plastid lipid transfer > TGD lipid importer complex > permease component TGD1 (1):
THA.LOC104827705

Lipid metabolism > lipid trafficking > endoplasmic reticulum-plastid lipid transfer > TGD lipid importer complex > substrate binding component TGD2 (1):
THA.LOC104817851

Lipid metabolism > lipid trafficking > endoplasmic reticulum-plastid lipid transfer > TGD lipid importer complex > ATPase component TGD3 (1):
THA.LOC104821984
